Pyridoxine 5'-phosphate biosynthesis in Nostoc piscinale CENA21

Class: Cofactor biosynthesis. Proteins placed by automatic annotation (unreviewed entries).

Sub-pathway: pyridoxine 5'-phosphate from D-erythrose 4-phosphate
Step 4 of 5: 4-hydroxythreonine-4-phosphate dehydrogenase (EC 1.1.1.262). Genes: pdxA (ACX27_19045, A0A0M3V5T3)
  4-(phosphooxy)-L-threonine + NAD(+) = 3-amino-2-oxopropyl phosphate + CO2 + NADH [RHEA:32275]
